Organism: Streptomyces bathyalis. Proteins placed by automatic annotation (unreviewed entries).

Member: tRNA (guanine(46)-N(7))-methyltransferase (EC 2.1.1.33). Genes: trmB (G4Z16_18080, A0A7T1TD44)
  guanosine(46) in tRNA + S-adenosyl-L-methionine = N(7)-methylguanosine(46) in tRNA + S-adenosyl-L-homocysteine [RHEA:42708]

Pathway: N(7)-methylguanine-tRNA biosynthesis (trna modification) in Streptomyces bathyalis.
